Acetyl-CoA biosynthesis in Micromonospora arida

Class: Metabolic intermediate biosynthesis. Proteins placed by automatic annotation (unreviewed entries).

Sub-pathway: acetyl-CoA from acetate
Step 1 of 2: acetate kinase (EC 2.7.2.1). Genes: ackA (DLJ58_03805, A0A3N9Y0P4)
  acetate + ATP = acetyl phosphate + ADP [RHEA:11352]
Step 2 of 2: phosphate acetyltransferase (EC 2.3.1.8). Genes: DLJ58_03800 (A0A3N9XKQ7)
  acetyl-CoA + phosphate = acetyl phosphate + CoA [RHEA:19521]
